MapMan bin: Cell cycle organisation > organelle division > plastid division > peptidoglycan system > GlcNAc:UDP-N-acetylmuramic acid pentapeptide-PP-undecaprenol formation > enzyme MraY
Species: Quercus lobata
Database: MapMan bin assignment (PLAZA 5.0)
Identifier: 13.6.1.8.3.1
Parent bin: Cell cycle organisation > organelle division > plastid division > peptidoglycan system > GlcNAc:UDP-N-acetylmuramic acid pentapeptide-PP-undecaprenol formation

Genes assigned to this bin (1):
- TRANS11 (translocase 11)
